Lipopolysaccharide biosynthesis in Aeromonas molluscorum 848

Class: Bacterial outer membrane biogenesis. Proteins placed by automatic annotation (unreviewed entries).

Member: 3-deoxy-8-phosphooctulonate synthase (EC 2.5.1.55). Genes: kdsA (G113_20332, R1GY25)
  D-arabinose 5-phosphate + phosphoenolpyruvate + H2O = 3-deoxy-alpha-D-manno-2-octulosonate-8-phosphate + phosphate [RHEA:14053]
Member: Kdo2-lipid IVA acyltransferase (EC 2.3.1.241). Genes: lpxL (G113_04693, R1HCY5)
  an alpha-Kdo-(2->4)-alpha-Kdo-(2->6)-lipid IVA + a fatty acyl-[ACP] = an alpha-Kdo-(2->4)-alpha-Kdo-(2->6)-(acyl)-lipid IVA + holo-[ACP] [RHEA:69396]
